Pyridoxine 5'-phosphate biosynthesis in Drosophila guanche

Class: Cofactor biosynthesis. Proteins placed by automatic annotation (unreviewed entries).

Sub-pathway: pyridoxine 5'-phosphate from D-erythrose 4-phosphate
Step 3 of 5: phosphoserine transaminase (EC 2.6.1.52). Genes: DGUA_6G006329 (A0A3B0JLW8)
  4-(phosphooxy)-L-threonine + 2-oxoglutarate = (R)-3-hydroxy-2-oxo-4-phosphooxybutanoate + L-glutamate [RHEA:16573]
  O-phospho-L-serine + 2-oxoglutarate = 3-phosphooxypyruvate + L-glutamate [RHEA:14329]
